A KEGG organism pathway
Organism: Girardinichthys multiradiatus (darkedged splitfin) (Eukaryotes > Animals > Fishes > other Teleostei)
Derived from the reference map by orthology, which does not show that the pathway is active here.

Reaction sequence 1 (genes listed for only part of it)
(1) L-Histidine => Urocanate. L-Histidine <=> Urocanate + Ammonia (R01168, EC 4.3.1.3). Catalysed by histidine ammonia-lyase: hal (124880952).
(2) Urocanate => 4-Imidazolone-5-propanoate. 4-Imidazolone-5-propanoate <=> Urocanate + H2O (R02914, EC 4.2.1.49). Catalysed by urocanate hydratase: uroc1 (124856427).
(3) 4-Imidazolone-5-propanoate => N-Formimino-L-glutamate. 4-Imidazolone-5-propanoate + H2O <=> N-Formimino-L-glutamate (R02288, EC 3.5.2.7). Catalysed by imidazolonepropionase: amdhd1 (124882895).
(4) N-Formimino-L-glutamate => N-Formyl-L-glutamate. Reaction R02286. No gene is listed for this step.
(5) N-Formyl-L-glutamate => L-Glutamate. Reaction R00525. No gene is listed for this step.
  Alternative to steps 4-5: N-Formimino-L-glutamate <=> L-Glutamate. 5-Formiminotetrahydrofolate + L-Glutamate <=> Tetrahydrofolate + N-Formimino-L-glutamate (R02287, EC 2.1.2.5). Catalysed by glutamate formiminotransferase / formiminotetrahydrofolate cyclodeaminase: ftcd (124861853).

Further reactions
  Imidazole-4-acetaldehyde => Imidazole-4-acetate. Imidazole-4-acetaldehyde + NAD+ + H2O <=> Imidazole-4-acetate + NADH + H+ (R04065, EC 1.2.1.3). Catalysed by aldehyde dehydrogenase (NAD+): aldh16a1 (124864624), 124866243, aldh3a2b (124876909), 124883747, 124883749; aldehyde dehydrogenase family 9 member A1: aldh9a1b (124869680), aldh9a1a.1 (124873311); aldehyde dehydrogenase family 7 member A1: aldh7a1 (124873928).
  N-Formyl-L-aspartate => L-Aspartate. N-Formyl-L-aspartate + H2O <=> Formate + L-Aspartate (R00526, EC 3.5.1.15). Catalysed by aspartoacylase: aspa (124876120).
  Carnosine => L-Histidine. Carnosine + H2O <=> beta-Alanine + L-Histidine (R01166, EC 3.4.13.18). Catalysed by cytosolic nonspecific dipeptidase: 124878784.
  L-Histidine => Histamine. L-Histidine <=> Histamine + CO2 (R01167, EC 4.1.1.22). Catalysed by histidine decarboxylase: hdc (124867334).
  Histamine => Imidazole-4-acetaldehyde. Histamine + Oxygen + H2O <=> Imidazole-4-acetaldehyde + Ammonia + Hydrogen peroxide (R02150, EC 1.4.3.22). Catalysed by diamine oxidase: aoc1 (124857735).
  Histamine => N-Methylhistamine. S-Adenosyl-L-methionine + Histamine <=> S-Adenosyl-L-homocysteine + N-Methylhistamine (R02155, EC 2.1.1.8). Catalysed by histamine N-methyltransferase: 124871875.
  N-Methylhistamine => Methylimidazole acetaldehyde. N-Methylhistamine + H2O + Oxygen <=> Methylimidazole acetaldehyde + Ammonia + Hydrogen peroxide (R04674, EC 1.4.3.22, 1.4.3.4). Catalysed by monoamine oxidase: maoa (124871278), si:ch211-127i16.2 (124872513); diamine oxidase: aoc1.
  Methylimidazole acetaldehyde => Methylimidazoleacetic acid. Methylimidazole acetaldehyde + NAD+ + H2O <=> Methylimidazoleacetic acid + NADH + H+ (R04996, EC 1.2.1.5). Catalysed by aldehyde dehydrogenase (NAD(P)+): 124862299, 124864331, aldh3b4 (124878589).
  Carnosine => beta-Alanyl-N(pi)-methyl-L-histidine. S-Adenosyl-L-methionine + Carnosine <=> S-Adenosyl-L-homocysteine + beta-Alanyl-N(pi)-methyl-L-histidine (R02144, EC 2.1.1.22). Catalysed by carnosine N-methyltransferase: carnmt1 (124877412).

The pathway described above: Histidine metabolism - Girardinichthys multiradiatus (darkedged splitfin)
KEGG pathway gmu00340
Class: Metabolism > Amino acid metabolism

Modules complete in this genome
  Histidine degradation, histidine => N-formiminoglutamate => glutamate (M00045)
